DTTP biosynthesis in Leyella stercorea

Class: Pyrimidine metabolism. Proteins placed by automatic annotation (unreviewed entries).

Member: thymidylate synthase (EC 2.1.1.45). Genes: thyA (DW060_13340, A0A415GCR8)
  dUMP + (6R)-5,10-methylene-5,6,7,8-tetrahydrofolate = 7,8-dihydrofolate + dTMP [RHEA:12104]
